Methane metabolism - Litchfieldia suaedae
KEGG pathway csua00680
Organism: Litchfieldia suaedae (Prokaryotes > Bacteria > Bacilli > Litchfieldia)
Genes are placed on KEGG's reference pathway by orthology. The organism may not use every step.
Class: Metabolism > Energy metabolism

Coenzyme M biosynthesis (module M00358, partly present)
1. Phosphoenolpyruvate => (2R)-O-Phospho-3-sulfolactate. (2R)-O-Phospho-3-sulfolactate <=> Sulfite + Phosphoenolpyruvate (R07476, EC 4.4.1.19). Catalysed by phosphosulfolactate synthase: IM538_15050.
2. (2R)-O-Phospho-3-sulfolactate => (2R)-3-Sulfolactate. (2R)-O-Phospho-3-sulfolactate + H2O <=> (2R)-3-Sulfolactate + Orthophosphate (R05789, EC 3.1.3.71). Catalysed by 2-phosphosulfolactate phosphatase: IM538_09695.
3. (2R)-3-Sulfolactate => 3-Sulfopyruvate. (2R)-3-Sulfolactate + NAD+ <=> 3-Sulfopyruvate + NADH + H+ (R07136, EC 1.1.1.37). Catalysed by malate dehydrogenase: mdh (IM538_18665).
4. 3-Sulfopyruvate => Sulfoacetaldehyde. Reaction R05774. No gene is listed for this step.
5. Sulfoacetaldehyde => Coenzyme M. Reaction R09153. No gene is listed for this step.

Serine biosynthesis, glycerate-3P => serine (module M00020, partly present)
1. 3-Phospho-D-glycerate => 3-Phosphonooxypyruvate. 3-Phospho-D-glycerate + NAD+ <=> 3-Phosphonooxypyruvate + NADH + H+ (R01513, EC 1.1.1.95). Catalysed by D-3-phosphoglycerate dehydrogenase / 2-oxoglutarate reductase: IM538_03625, IM538_15960.
2. 3-Phosphonooxypyruvate => O-Phospho-L-serine. O-Phospho-L-serine + 2-Oxoglutarate <=> 3-Phosphonooxypyruvate + L-Glutamate (R04173, EC 2.6.1.52). Catalysed by phosphoserine aminotransferase: serC (IM538_04580).
3. O-Phospho-L-serine => L-Serine. Reaction R00582. No gene is listed for this step.

Formaldehyde assimilation, ribulose monophosphate pathway (module M00345, partly present)
1. D-Ribulose 5-phosphate + Formaldehyde => D-arabino-Hex-3-ulose 6-phosphate. Reaction R05338. No gene is listed for this step.
2. D-arabino-Hex-3-ulose 6-phosphate => D-Fructose 6-phosphate. Reaction R05339. No gene is listed for this step.
3. D-Fructose 6-phosphate => D-Fructose 1,6-bisphosphate. ATP + D-Fructose 6-phosphate <=> ADP + D-Fructose 1,6-bisphosphate (R00756, EC 2.7.1.11). Catalysed by 6-phosphofructokinase 1: pfkA (IM538_18700).
4. D-Fructose 1,6-bisphosphate <=> D-Glyceraldehyde 3-phosphate. D-Fructose 1,6-bisphosphate <=> Glycerone phosphate + D-Glyceraldehyde 3-phosphate (R01068, EC 4.1.2.13). Catalysed by fructose-bisphosphate aldolase, class II: IM538_22725.

Further reactions
- Glycine => L-Serine. 5,10-Methylenetetrahydrofolate + Glycine + H2O <=> Tetrahydrofolate + L-Serine (R00945, EC 2.1.2.1). Catalysed by glycine hydroxymethyltransferase: IM538_22615.
- 2-Phospho-D-glycerate <=> Phosphoenolpyruvate. 2-Phospho-D-glycerate <=> Phosphoenolpyruvate + H2O (R00658, EC 4.2.1.11). Catalysed by enolase 1/2/3: eno (IM538_20780).
- Oxaloacetate => (S)-Malate. (S)-Malate + NAD+ <=> Oxaloacetate + NADH + H+ (R00342, EC 1.1.1.37). Catalysed by malate dehydrogenase: mdh.
- Acetate <=> Acetyl phosphate. ATP + Acetate <=> ADP + Acetyl phosphate (R00315, EC 2.7.2.1). Catalysed by acetate kinase: IM538_18815.
- Acetyl phosphate <=> Acetyl-CoA. Acetyl-CoA + Orthophosphate <=> CoA + Acetyl phosphate (R00230, EC 2.3.1.8). Catalysed by phosphate acetyltransferase: pta (IM538_22880).
- Acetate <=> Acetyl-CoA. ATP + Acetate + CoA <=> AMP + Diphosphate + Acetyl-CoA (R00235, EC 6.2.1.1). Catalysed by acetyl-CoA synthetase: IM538_18855, acsA (IM538_18920).
- D-Fructose 1,6-bisphosphate => D-Fructose 6-phosphate. D-Fructose 1,6-bisphosphate + H2O <=> D-Fructose 6-phosphate + Orthophosphate (R00762, EC 3.1.3.11). Catalysed by fructose-1,6-bisphosphatase II: glpX (IM538_22710).
- L-Serine => 5,10-Methylenetetrahydromethanopterin. L-Serine + 5,6,7,8-Tetrahydromethanopterin <=> 5,10-Methylenetetrahydromethanopterin + Glycine + H2O (R09099, EC 2.1.2.1). Catalysed by glycine hydroxymethyltransferase: IM538_22615.
- 2-Phospho-D-glycerate <=> 3-Phospho-D-glycerate (R01518, EC 5.4.2.11, 5.4.2.12). Catalysed by 2,3-bisphosphoglycerate-dependent phosphoglycerate mutase: IM538_07260, IM538_13005, IM538_16345, IM538_19960; 2,3-bisphosphoglycerate-independent phosphoglycerate mutase: IM538_20785.
- S-(Hydroxymethyl)glutathione => S-Formylglutathione. S-(Hydroxymethyl)glutathione + NAD+ <=> S-Formylglutathione + NADH + H+ (R06983, EC 1.1.1.284). Catalysed by S-(hydroxymethyl)glutathione dehydrogenase / alcohol dehydrogenase: IM538_04670, IM538_20575.
